L-methionine biosynthesis via salvage pathway in Vibrio toranzoniae

Class: Amino-acid biosynthesis. Proteins placed by automatic annotation (unreviewed entries).

Sub-pathway: S-methyl-5-thio-alpha-D-ribose 1-phosphate from S-methyl-5'-thioadenosine (hydrolase route)
Step 1 of 2: adenosylhomocysteine nucleosidase (EC 3.2.2.9); methylthioadenosine nucleosidase (EC 3.2.2.16). Genes: mtnN (APQ14_02025, A0A109DB62)
  S-methyl-5'-thioadenosine + H2O = 5-(methylsulfanyl)-D-ribose + adenine [RHEA:13617]
  S-adenosyl-L-homocysteine + H2O = S-(5-deoxy-D-ribos-5-yl)-L-homocysteine + adenine [RHEA:17805]
  5'-deoxyadenosine + H2O = 5-deoxy-D-ribose + adenine [RHEA:29859]
